Protein ubiquitination in Penicillium expansum

Class: Protein modification. Proteins placed by automatic annotation (unreviewed entries).

Member: ribose-phosphate diphosphokinase (EC 2.7.6.1). Genes: PEX2_008250 (A0A0A2KXN2)
  D-ribose 5-phosphate + ATP = 5-phospho-alpha-D-ribose 1-diphosphate + AMP + H(+) [RHEA:15609]
Other members. Genes: PEX2_025850 (A0A0A2I7E4), PEX2_056440 (A0A0A2IDZ6), PEX2_075410 (A0A0A2IEF5), PEX2_064210 (A0A0A2IMX9), PEX2_064350 (A0A0A2JBD6), PEX2_057390 (A0A0A2JE82), PEX2_078990 (A0A0A2JJ39), PEX2_006040 (A0A0A2JKP7), PEX2_020090 (A0A0A2JZE4), PEX2_102670 (A0A0A2K2T5), PEX2_012240 (A0A0A2K5P6), PEX2_033550 (A0A0A2KLP6), PEX2_041670 (A0A0A2KXR9), PEX2_102370 (A0A0A2L0G2)
